Thiamine diphosphate biosynthesis in Geodermatophilus ruber

Class: Cofactor biosynthesis. Proteins placed by automatic annotation (unreviewed entries).

Sub-pathway: 4-amino-2-methyl-5-diphosphomethylpyrimidine from 5-amino-1-(5-phospho-D-ribosyl)imidazole
Step 2 of 3: hydroxymethylpyrimidine kinase (EC 2.7.1.49); phosphooxymethylpyrimidine kinase (EC 2.7.4.7). Genes: SAMN04488085_11435 (A0A1I4J381)
  4-amino-5-hydroxymethyl-2-methylpyrimidine + ATP = 4-amino-2-methyl-5-(phosphooxymethyl)pyrimidine + ADP + H(+) [RHEA:23096]
  4-amino-2-methyl-5-(phosphooxymethyl)pyrimidine + ATP = 4-amino-2-methyl-5-(diphosphooxymethyl)pyrimidine + ADP [RHEA:19893]

Sub-pathway: 4-methyl-5-(2-phosphoethyl)-thiazole from 5-(2-hydroxyethyl)-4-methylthiazole
Step 1 of 1: hydroxyethylthiazole kinase (EC 2.7.1.50). Genes: thiM (SAMN04488085_11433, A0A1I4J469)
  5-(2-hydroxyethyl)-4-methylthiazole + ATP = 4-methyl-5-(2-phosphooxyethyl)-thiazole + ADP + H(+) [RHEA:24212]

Sub-pathway: thiamine phosphate from 4-amino-2-methyl-5-diphosphomethylpyrimidine and 4-methyl-5-(2-phosphoethyl)-thiazole
Step 1 of 1: thiamine phosphate synthase (EC 2.5.1.3). Genes: thiE (SAMN04488085_11434, A0A1I4J355)
  4-methyl-5-(2-phosphooxyethyl)-thiazole + 4-amino-2-methyl-5-(diphosphooxymethyl)pyrimidine + H(+) = thiamine phosphate + diphosphate [RHEA:22328]
  2-(2-carboxy-4-methylthiazol-5-yl)ethyl phosphate + 4-amino-2-methyl-5-(diphosphooxymethyl)pyrimidine + 2 H(+) = thiamine phosphate + CO2 + diphosphate [RHEA:47848]
  2-[(2R,5Z)-2-carboxy-4-methylthiazol-5(2H)-ylidene]ethyl phosphate + 4-amino-2-methyl-5-(diphosphooxymethyl)pyrimidine + 2 H(+) = thiamine phosphate + CO2 + diphosphate [RHEA:47844]

Sub-pathway: thiamine diphosphate from thiamine phosphate
Step 1 of 1: thiamine-phosphate kinase (EC 2.7.4.16). Genes: thiL (SAMN04488085_1127, A0A1I4I2B4)
  thiamine phosphate + ATP = thiamine diphosphate + ADP [RHEA:15913]

Not placed at a step:
Member: glycine oxidase (EC 1.4.3.19). Genes: SAMN04488085_11870 (A0A1I4KPD4)
  glycine + O2 + H2O = glyoxylate + H2O2 + NH4(+) [RHEA:11532]
Member: phosphomethylpyrimidine synthase (EC 4.1.99.17). Genes: thiC (SAMN04488085_11428, A0A1I4J2N9)
  5-amino-1-(5-phospho-beta-D-ribosyl)imidazole + S-adenosyl-L-methionine = 4-amino-2-methyl-5-(phosphooxymethyl)pyrimidine + CO + 5'-deoxyadenosine + formate + L-methionine + 3 H(+) [RHEA:24840]
Member: thiazole synthase (EC 2.8.1.10). Genes: thiG (SAMN04488085_11872, A0A1I4KPJ6)
  [ThiS sulfur-carrier protein]-C-terminal-Gly-aminoethanethioate + 2-iminoacetate + 1-deoxy-D-xylulose 5-phosphate = [ThiS sulfur-carrier protein]-C-terminal Gly-Gly + 2-[(2R,5Z)-2-carboxy-4-methylthiazol-5(2H)-ylidene]ethyl phosphate + 2 H2O + H(+) [RHEA:26297]
Member: aminopyrimidine aminohydrolase (EC 3.5.99.2). Genes: SAMN04488085_11867 (A0A1I4KP95)
  4-amino-5-aminomethyl-2-methylpyrimidine + H2O = 4-amino-5-hydroxymethyl-2-methylpyrimidine + NH4(+) [RHEA:31799]
  thiamine + H2O = 5-(2-hydroxyethyl)-4-methylthiazole + 4-amino-5-hydroxymethyl-2-methylpyrimidine + H(+) [RHEA:17509]
